MapMan bin: DNA > repair;DNA > synthesis/chromatin structure;RNA
Species: Chlamydomonas reinhardtii
Database: MapMan bin assignment (MapMan 3, JGI v5.5)
Parent bin: DNA > repair;DNA
Child terms with annotated genes: DNA > repair;DNA > synthesis/chromatin structure;RNA > regulation of transcription (2)

DNA > repair;DNA > synthesis/chromatin structure;RNA > regulation of transcription (2):
- CHLRE_03g189000v5 (uncharacterized protein)
- CHLRE_07g355466v5 (uncharacterized protein)
